Phenylalanine, tyrosine and tryptophan biosynthesis - Pseudoduganella albidiflava
KEGG pathway mali00400
Organism: Pseudoduganella albidiflava (Prokaryotes > Bacteria > Betaproteobacteria > Pseudoduganella)
The steps and any description are KEGG's general ones. This genome's genes are matched to them by orthology.
Only part of this genome's gene assignments is listed here.
Class: Metabolism > Amino acid metabolism

Tryptophan biosynthesis, chorismate => tryptophan (module M00023, complete in this genome):
1) Chorismate => Anthranilate. Chorismate + Ammonia <=> Anthranilate + Pyruvate + H2O (R00985, EC 4.1.3.27). Catalysed by anthranilate synthase component I: EYF70_25055. Alternatively: Chorismate + L-Glutamine <=> Anthranilate + Pyruvate + L-Glutamate (R00986, EC 4.1.3.27). Catalysed by anthranilate synthase component I: EYF70_25055.
2) Anthranilate <=> N-(5-Phospho-D-ribosyl)anthranilate. N-(5-Phospho-D-ribosyl)anthranilate + Diphosphate <=> Anthranilate + 5-Phospho-alpha-D-ribose 1-diphosphate (R01073, EC 2.4.2.18). Catalysed by anthranilate phosphoribosyltransferase: trpD (EYF70_25065).
3) N-(5-Phospho-D-ribosyl)anthranilate <=> 1-(2-Carboxyphenylamino)-1-deoxy-D-ribulose 5-phosphate. Reaction R03509.
4) 1-(2-Carboxyphenylamino)-1-deoxy-D-ribulose 5-phosphate <=> Indoleglycerol phosphate. 1-(2-Carboxyphenylamino)-1-deoxy-D-ribulose 5-phosphate <=> Indoleglycerol phosphate + CO2 + H2O (R03508, EC 4.1.1.48). Catalysed by indole-3-glycerol phosphate synthase: trpC (EYF70_25075).
5) Indoleglycerol phosphate <=> L-Tryptophan. L-Serine + Indoleglycerol phosphate <=> L-Tryptophan + D-Glyceraldehyde 3-phosphate + H2O (R02722, EC 4.2.1.20). Catalysed by tryptophan synthase alpha chain: EYF70_05335; tryptophan synthase beta chain: trpB (EYF70_05330).

Shikimate pathway, phosphoenolpyruvate + erythrose-4P => chorismate (module M00022, complete in this genome):
1) Phosphoenolpyruvate + D-Erythrose 4-phosphate => 2-Dehydro-3-deoxy-D-arabino-heptonate 7-phosphate. Reaction R01826.
2) 2-Dehydro-3-deoxy-D-arabino-heptonate 7-phosphate => 3-Dehydroquinate. 2-Dehydro-3-deoxy-D-arabino-heptonate 7-phosphate <=> 3-Dehydroquinate + Orthophosphate (R03083, EC 4.2.3.4). Catalysed by shikimate kinase / 3-dehydroquinate synthase: EYF70_26565.
3) 3-Dehydroquinate <=> 3-Dehydroshikimate. 3-Dehydroquinate <=> 3-Dehydroshikimate + H2O (R03084, EC 4.2.1.10). Catalysed by 3-dehydroquinate dehydratase II: aroQ (EYF70_02190).
4) 3-Dehydroshikimate <=> Shikimate. Reaction R02413.
5) Shikimate => Shikimate 3-phosphate. ATP + Shikimate <=> ADP + Shikimate 3-phosphate (R02412, EC 2.7.1.71). Catalysed by shikimate kinase / 3-dehydroquinate synthase: EYF70_26565.
6) Shikimate 3-phosphate <=> 5-O-(1-Carboxyvinyl)-3-phosphoshikimate. Phosphoenolpyruvate + Shikimate 3-phosphate <=> Orthophosphate + 5-O-(1-Carboxyvinyl)-3-phosphoshikimate (R03460, EC 2.5.1.19). Catalysed by 3-phosphoshikimate 1-carboxyvinyltransferase: aroA (EYF70_21370).
7) 5-O-(1-Carboxyvinyl)-3-phosphoshikimate => Chorismate. Reaction R01714.

Phenylalanine biosynthesis, chorismate => phenylpyruvate => phenylalanine (module M00024, complete in this genome):
1) Chorismate <=> Prephenate (R01715, EC 5.4.99.5). Catalysed by chorismate mutase / prephenate dehydratase: pheA (EYF70_21385).
2) Prephenate => Phenylpyruvate. Prephenate <=> Phenylpyruvate + H2O + CO2 (R01373, EC 4.2.1.51). Catalysed by chorismate mutase / prephenate dehydratase: pheA.
3) Phenylpyruvate <=> L-Phenylalanine. L-Phenylalanine + 2-Oxoglutarate <=> Phenylpyruvate + L-Glutamate (R00694, EC 2.6.1.1, 2.6.1.57, 2.6.1.9). Catalysed by aspartate aminotransferase: EYF70_15935; histidinol-phosphate aminotransferase: EYF70_13015, EYF70_21380, EYF70_29870; aromatic-amino-acid transaminase: EYF70_06195.

Further reactions:
- 3-(4-Hydroxyphenyl)pyruvate <=> L-Tyrosine. L-Tyrosine + 2-Oxoglutarate <=> 3-(4-Hydroxyphenyl)pyruvate + L-Glutamate (R00734, EC 2.6.1.1, 2.6.1.57, 2.6.1.9). Catalysed by aspartate aminotransferase: EYF70_15935; histidinol-phosphate aminotransferase: EYF70_13015, EYF70_21380, EYF70_29870; aromatic-amino-acid transaminase: EYF70_06195.
- Prephenate => L-Arogenate. Oxaloacetate + L-Arogenate <=> L-Aspartate + Prephenate (R01731, EC 2.6.1.57). Catalysed by aromatic-amino-acid transaminase: EYF70_06195.
- L-Arogenate => L-Phenylalanine. L-Arogenate <=> L-Phenylalanine + H2O + CO2 (R00691, EC 4.2.1.51). Catalysed by chorismate mutase / prephenate dehydratase: pheA.
- Indoleglycerol phosphate <=> Indole. Indoleglycerol phosphate <=> Indole + D-Glyceraldehyde 3-phosphate (R02340, EC 4.2.1.20). Catalysed by tryptophan synthase alpha chain: EYF70_05335; tryptophan synthase beta chain: trpB.
- Indole => L-Tryptophan. L-Serine + Indole <=> L-Tryptophan + H2O (R00674, EC 4.2.1.20). Catalysed by tryptophan synthase alpha chain: EYF70_05335; tryptophan synthase beta chain: trpB.

Modules complete in this genome:
- Shikimate pathway, phosphoenolpyruvate + erythrose-4P => chorismate (M00022)
- Tryptophan biosynthesis, chorismate => tryptophan (M00023)
- Phenylalanine biosynthesis, chorismate => phenylpyruvate => phenylalanine (M00024)
- Tyrosine biosynthesis, chorismate => HPP => tyrosine (M00025)
